# Streptomycin biosynthesis - Terrisporobacter petrolearius
KEGG pathway tpet00521
Organism: Terrisporobacter petrolearius (Prokaryotes > Bacteria > Clostridia > Terrisporobacter)
Genes are placed on KEGG's reference pathway by orthology. The organism may not use every step.
Class: Metabolism > Biosynthesis of other secondary metabolites

Streptomycin is an aminocyclitol-aminoglycoside antibiotic produced by Streptomyces griseus. Streptomycin consists of aminocyclitol (streptidine), 6-deoxyhexose (streptose), and N-methyl-L-glucosamine moieties, which are formed by independent biosynthetic pathways. All of the moieties are derived from D-glucose. The streptidine moiety is synthesized via myo-inositol, which is then oxidized at C-1 and transaminated to give scyllo-inosamine. After phosphorylation, the compound is transamidinated by arginine. The same procedure is repeated at the C-3 position. The streptose moiety is made from D-glucose via a dTDP-glucose pathway. The exact biosynthetic route for the N-methyl-L-glucosamine moiety is unknown, though the biosynthetic gene cluster have been proposed.

## dTDP-L-Rha biosynthesis, Glc-1P => dTDP-L-Rha (module M00793, partly present)
(1) D-Glucose 1-phosphate => dTDP-glucose. dTTP + D-Glucose 1-phosphate <=> Diphosphate + dTDP-glucose (R02328, EC 2.7.7.24). Catalysed by glucose-1-phosphate thymidylyltransferase: rfbA (TPHSE_11190).
(2) dTDP-glucose => dTDP-4-oxo-6-deoxy-D-glucose. dTDP-glucose <=> dTDP-4-oxo-6-deoxy-D-glucose + H2O (R06513, EC 4.2.1.46). Catalysed by dTDP-glucose 4,6-dehydratase: rfbB (TPHSE_11200).
(3) dTDP-4-oxo-6-deoxy-D-glucose => dTDP-4-dehydro-beta-L-rhamnose. Reaction R06514. No gene is listed for this step.
(4) dTDP-4-dehydro-beta-L-rhamnose => dTDP-L-rhamnose. Reaction R02777. No gene is listed for this step.

## Further reactions
D-Glucose 1-phosphate <=> D-Glucose 6-phosphate (R08639, EC 5.4.2.2). Catalysed by phosphoglucomutase: pgcA (TPHSE_16090).
D-Glucose => D-Glucose 6-phosphate. ATP + D-Glucose <=> ADP + D-Glucose 6-phosphate (R00299, EC 2.7.1.2). Catalysed by glucokinase: glcK (TPHSE_07510).
